Oxidative phosphorylation in Cohnella lupini

Class: Energy metabolism. Proteins placed by automatic annotation (unreviewed entries).

Member: cytochrome-c oxidase (EC 7.1.1.9). Genes: DFP95_102133 (A0A3D9ISH6)
  4 Fe(II)-[cytochrome c] + O2 + 8 H(+)(in) = 4 Fe(III)-[cytochrome c] + 2 H2O + 4 H(+)(out) [RHEA:11436]
